Glycine, serine and threonine metabolism in Mycobacterium nebraskense
Subsystem of 244292.6 (emmamglass/ProbioticsAndWomensHealth), a genome-scale metabolic model of Mycobacterium nebraskense. It holds 29 reactions and 53 genes.
The model file names no subsystems; reactions are grouped by the subsystem or pathway that their identifiers have in BiGG, VMH, KEGG or MetaCyc, so a group may be only a fragment of its pathway.
Gene identifiers with a prefix, such as myo:OEM_11760, appear to be sequence matches in KEGG and can belong to other species.

- Aminoacetone + H2O + O2 → 2-Oxopropanal + NH3 + H2O2 in the cytosol. Aminoacetone:Oxygen Oxidoreductase(Deaminating) (EC 1.4.3.21, 1.4.3.4), encoded by myo:OEM_11760 or mit:OCO_39080.
- NAD + L-Homoserine ⇌ L-Aspartate4-semialdehyde + NADH + H+ in the cytosol. Homoserine Dehydrogenase (EC 1.1.1.3), encoded by mhad:B586_08090.
- NADP + L-Homoserine ⇌ NADPH + H+ + L-Aspartate4-semialdehyde in the cytosol. Homoserine Dehydrogenase (EC 1.1.1.3), encoded by mhad:B586_08090.
- L-Glutamate + L-Aspartate4-semialdehyde ⇌ L-2,4-Diaminobutyrate + 2-Oxoglutarate in the cytosol. L-2,4-diaminobutyrate:2-oxoglutarate 4-aminotransferase (EC 2.6.1.-, 2.6.1.76), encoded by scu:SCE1572_25070.
- phosphoserine + 2-Oxoglutarate ⇌ 3-Phosphonooxypyruvate + L-Glutamate in the cytosol. 3Php Transaminase (EC 2.6.1.52), encoded by mfj:MFLOJ_44570.
- NAD + 3-Phosphoglycerate ⇌ NADH + H+ + 3-Phosphonooxypyruvate in the cytosol. Phosphoglycerate Dehydrogenase (EC 1.1.1.95), encoded by mir:OCQ_44400 or phs:C2L64_49480 or mmm:W7S_18340.
- O2 + 2-Oxoglutarate + Ectoine → 5-Hydroxyectoine + CO2 + Succinate in the cytosol. rxn07840 (EC 1.14.11.-, 1.14.11.55), encoded by cnc:CNE_BB2p03430 or mmin:MMIN_04010.
- NADPH + H+ + 4-Phospho-L-aspartate ⇌ NADP + Phosphate + L-Aspartate4-semialdehyde in the cytosol. Aspartate-Semialdehyde Dehydrogenase (EC 1.2.1.11), encoded by kci:CKCE_0405 or mpa:MAP_0310c.
- Creatine + H2O → Urea + Sarcosine in the cytosol. Creatine amidinohydrolase (EC 3.5.3.3), encoded by yan:AYJ57_07135 or ppru:FDP22_19585 or mamo:A6B35_32655 or djj:COP05_06865.
- Ectoine + H2O ⇌ (2S)-2-acetamido-4-aminobutanoate in the cytosol. R09800 (EC 3.5.4.44), encoded by msm:MSMEG_2494 or hadh:FRZ61_08310 or csa:Csal_2732 or mop:Mesop_4848.
- O2 + 2 H+ + Choline + 2 Reducedferredoxin ⇌ 2 H2O + Betaine aldehyde + 2 Oxidizedferredoxin in the cytosol. choline,reduced-ferredoxin:oxygen oxidoreductase (EC 1.14.15.7), encoded by mcb:Mycch_1228 or mfj:MFLOJ_33890 or mia:OCU_51110 or mav:MAV_5278 or mmi:MMAR_0230 or mvq:MYVA_5444.
- Betaine aldehyde + H2O + NAD ⇌ BET + NADH + 2 H+ in the cytosol. Betaine-Aldehyde Dehydrogenase (EC 1.2.1.8), encoded by star:G3545_24405 or mit:OCO_14760 or anc:GBB76_09075 or aua:M673_09335 or hdi:HDIA_4710 or bbar:RHAL1_02307 or azc:AZC_1184.
- H2O + NADP + Betaine aldehyde ⇌ NADPH + 2 H+ + BET in the cytosol. P-Cumic Alcohol:Nadp+ Oxidoreductase (EC 1.2.1.8), encoded by star:G3545_24405 or mit:OCO_14760 or anc:GBB76_09075 or aua:M673_09335 or hdi:HDIA_4710 or bbar:RHAL1_02307 or azc:AZC_1184.
- H2O + phosphoserine → Phosphate + L-Serine in the cytosol. L-O-Phosphoserine phosphohydrolase (EC 3.1.3.3), encoded by mmal:CKJ54_17730.
- L-Serine + Indoleglycerol phosphate ⇌ H2O + L-Tryptophan + Glyceraldehyde3-phosphate in the cytosol. Tryptophan Synthase (EC 4.2.1.20), encoded by mshg:MSG_02271 or mav:MAV_3173.
- Tetrahydrofolate + L-Serine ⇌ Glycine + 5-10-Methylenetetrahydrofolate + H2O in the cytosol. 5,10-Methylenetetrahydrofolate:glycine hydroxymethyltransferase (EC 2.1.2.1), encoded by myo:OEM_11320.
- H2O + O2 + Glycine → NH3 + H2O2 + Glyoxalate in the cytosol. L-Amino Acid Oxidase (EC 1.4.3.19, 1.4.3.2, 1.4.3.3), encoded by mfj:MFLOJ_05330.
- Lipoylprotein + Glycine + H+ ⇌ CO2 + S-Aminomethyldihydrolipoylprotein in the cytosol. Glycine-Cleavage Complex (Lipoylprotein), Mitochondrial (EC 1.4.4.2), encoded by mpa:MAP_1545.
- S-Aminomethyldihydrolipoylprotein + Tetrahydrofolate ⇌ Dihydrolipolprotein + NH3 + 5-10-Methylenetetrahydrofolate in the cytosol. S-Aminomethyldihydrolipoylprotein:(6S)-Tetrahydrofolate Aminomethyltransferase (Ammonia-Forming) (EC 2.1.2.10), encoded by mmas:MYMAC_006077 or mhad:B586_10115.
- NAD + Dihydrolipolprotein ⇌ NADH + H+ + Lipoylprotein in the cytosol. dihydrolipoylprotein:NAD+ oxidoreductase (EC 1.8.1.4), encoded by mkn:MKAN_18225 or gsb:GSUB_12350 or nsr:NS506_03143 or cap:CLDAP_39200.
- L-Serine → NH3 + Pyruvate in the cytosol. L-Serine Ammonia-Lyase (EC 4.2.1.13, 4.3.1.17, 4.3.1.19), encoded by mpa:MAP_1264.
- L-Serine + CDP-diacylglycerol ⇌ CMP + H+ + ps_BS in the cytosol. Cdp-Diacylglycerol:L-Serine 3-Phosphatidyltransferase (EC 2.7.8.8), encoded by mit:OCO_46140.
- L-Serine + H+ + H2S ⇌ H2O + L-Cysteine in the cytosol. L-Serine Hydro-Lyase (Adding Hydrogen Sulfide, L-Cysteine-Forming) (EC 4.2.1.22), encoded by mpa:MAP_1024.
- L-Serine + Homocysteine ⇌ H2O + (2R)-2-azaniumyl-4-{[(2R)-2-azaniumyl-2-carboxylatoethyl]sulfanyl}butanoate in the cytosol. CYSTATHIONINE-BETA-SYNTHASE-RXN (EC 4.2.1.22), encoded by mpa:MAP_1024.
- ATP + L-Aspartate ⇌ 4-Phospho-L-aspartate + ADP in the cytosol. Aspartate Kinase (EC 2.7.2.4), encoded by mit:OCO_03460.
- ATP + L-Homoserine → ADP + H+ + O-Phospho-L-homoserine in the cytosol. ATP:L-homoserine O-phosphotransferase (EC 2.7.1.39), encoded by mavi:RC58_06715.
- O-Phospho-L-homoserine + H2O → L-Threonine + Phosphate in the cytosol. O-Phospho-L-homoserine phospho-lyase (adding water) (EC 4.2.3.1, 4.2.99.2), encoded by mchi:AN480_12870 or mmal:CKJ54_06605.
- L-Threonine → NH3 + 2-Oxobutyrate in the cytosol. L-serine dehydratase (EC 4.3.1.19), encoded by mpa:MAP_1264.
- H2O + Cystathionine → NH3 + L-Cysteine + 2-Oxobutyrate in the cytosol. Cystathionine gamma-lyase (EC 4.4.1.1), encoded by mmal:CKJ54_17505.

Genes: mshg:MSG_02271, mav:MAV_3173, myo:OEM_11320, star:G3545_24405, mit:OCO_14760, anc:GBB76_09075, aua:M673_09335, hdi:HDIA_4710, bbar:RHAL1_02307, azc:AZC_1184, mmas:MYMAC_006077, mhad:B586_10115, myo:OEM_11760, mit:OCO_39080, mhad:B586_08090, yan:AYJ57_07135, ppru:FDP22_19585, mamo:A6B35_32655, djj:COP05_06865, msm:MSMEG_2494, hadh:FRZ61_08310, csa:Csal_2732, mop:Mesop_4848, mcb:Mycch_1228, mfj:MFLOJ_33890, mia:OCU_51110, mav:MAV_5278, mmi:MMAR_0230, mvq:MYVA_5444, mfj:MFLOJ_05330, mfj:MFLOJ_44570, cnc:CNE_BB2p03430, mmin:MMIN_04010, mmal:CKJ54_17730, mir:OCQ_44400, phs:C2L64_49480, mmm:W7S_18340, scu:SCE1572_25070, mchi:AN480_12870, mmal:CKJ54_06605, mpa:MAP_1545, mit:OCO_03460, mkn:MKAN_18225, gsb:GSUB_12350, nsr:NS506_03143, cap:CLDAP_39200, mavi:RC58_06715, mpa:MAP_1264, mmal:CKJ54_17505, kci:CKCE_0405, mpa:MAP_0310c, mit:OCO_46140, mpa:MAP_1024